Organism: Leersia perrieri
Source: PlantRegMap (part 1 of 4)
Method: promoter scan with the factor's binding motif, no further support

Genes with the motif in their promoter (6934):
COQ3, EPlLPEG00000000030, EPlLPEG00000000037, EPlLPEG00000000040, EPlLPEG00000000092, EPlLPEG00000000145, EPlLPEG00000000191, EPlLPEG00000000211, EPlLPEG00000000258, EPlLPEG00000000291, EPlLPEG00000000322, EPlLPEG00000000333, EPlLPEG00000000535, EPlLPEG00000000579, EPlLPEG00000000627, EPlLPEG00000000647, EPlLPEG00000000651, EPlLPEG00000000658, EPlLPEG00000000663, EPlLPEG00000000665, EPlLPEG00000000669, EPlLPEG00000000671, EPlLPEG00000000678, EPlLPEG00000000720, EPlLPEG00000000780,
EPlLPEG00000000802, EPlLPEG00000000804, EPlLPEG00000000809, EPlLPEG00000000817, EPlLPEG00000000966, EPlLPEG00000000974, EPlLPEG00000000986, EPlLPEG00000000999, EPlLPEG00000001000, EPlLPEG00000001020, EPlLPEG00000001022, EPlLPEG00000001043, EPlLPEG00000001048, EPlLPEG00000001049, EPlLPEG00000001058, EPlLPEG00000001077, EPlLPEG00000001080, EPlLPEG00000001173, EPlLPEG00000001181, EPlLPEG00000001249, EPlLPEG00000001264, EPlLPEG00000001277, EPlLPEG00000001295, EPlLPEG00000001302, EPlLPEG00000001310,
EPlLPEG00000001314, EPlLPEG00000001322, EPlLPEG00000001325, EPlLPEG00000001326, EPlLPEG00000001327, EPlLPEG00000001329, EPlLPEG00000001332, EPlLPEG00000001343, EPlLPEG00000001344, EPlLPEG00000001352, EPlLPEG00000001360, EPlLPEG00000001361, EPlLPEG00000001365, EPlLPEG00000001367, EPlLPEG00000001391, EPlLPEG00000001392, EPlLPEG00000001413, EPlLPEG00000001414, EPlLPEG00000001417, EPlLPEG00000001420, EPlLPEG00000001431, EPlLPEG00000001445, EPlLPEG00000001461, EPlLPEG00000001474, EPlLPEG00000001488,
EPlLPEG00000001504, EPlLPEG00000001536, EPlLPEG00000001539, EPlLPEG00000001552, EPlLPEG00000001563, EPlLPEG00000001569, EPlLPEG00000001596, EPlLPEG00000001598, EPlLPEG00000001612, EPlLPEG00000001643, EPlLPEG00000001693, EPlLPEG00000001727, EPlLPEG00000001751, EPlLPEG00000001782, EPlLPEG00000001790, EPlLPEG00000001808, EPlLPEG00000001811, EPlLPEG00000001817, EPlLPEG00000001848, EPlLPEG00000001875, EPlLPEG00000001908, EPlLPEG00000001978, EPlLPEG00000001984, EPlLPEG00000001988, GATA,
GATB, LPERR01G00050, LPERR01G00120, LPERR01G00180, LPERR01G00190, LPERR01G00220, LPERR01G00340, LPERR01G00360, LPERR01G00410, LPERR01G00420, LPERR01G00430, LPERR01G00450, LPERR01G00460, LPERR01G00540, LPERR01G00550, LPERR01G00560, LPERR01G00610, LPERR01G00650, LPERR01G00710, LPERR01G00730, LPERR01G00770, LPERR01G00840, LPERR01G01080, LPERR01G01130, LPERR01G01140,
LPERR01G01230, LPERR01G01310, LPERR01G01320, LPERR01G01350, LPERR01G01370, LPERR01G01380, LPERR01G01410, LPERR01G01490, LPERR01G01500, LPERR01G01520, LPERR01G01590, LPERR01G01690, LPERR01G01700, LPERR01G01710, LPERR01G01720, LPERR01G01730, LPERR01G01740, LPERR01G01790, LPERR01G01800, LPERR01G01870, LPERR01G01910, LPERR01G01990, LPERR01G02060, LPERR01G02080, LPERR01G02110,
LPERR01G02180, LPERR01G02200, LPERR01G02230, LPERR01G02370, LPERR01G02440, LPERR01G02500, LPERR01G02520, LPERR01G02540, LPERR01G02600, LPERR01G02650, LPERR01G02670, LPERR01G02710, LPERR01G02720, LPERR01G02730, LPERR01G02740, LPERR01G02850, LPERR01G02890, LPERR01G02970, LPERR01G03020, LPERR01G03150, LPERR01G03160, LPERR01G03200, LPERR01G03300, LPERR01G03320, LPERR01G03400,
LPERR01G03410, LPERR01G03420, LPERR01G03430, LPERR01G03440, LPERR01G03490, LPERR01G03510, LPERR01G03520, LPERR01G03540, LPERR01G03600, LPERR01G03690, LPERR01G03700, LPERR01G03750, LPERR01G03760, LPERR01G03820, LPERR01G03850, LPERR01G03860, LPERR01G03890, LPERR01G04000, LPERR01G04130, LPERR01G04140, LPERR01G04200, LPERR01G04240, LPERR01G04270, LPERR01G04290, LPERR01G04300,
LPERR01G04310, LPERR01G04320, LPERR01G04360, LPERR01G04390, LPERR01G04480, LPERR01G04510, LPERR01G04530, LPERR01G04560, LPERR01G04570, LPERR01G04610, LPERR01G04620, LPERR01G04790, LPERR01G04830, LPERR01G04890, LPERR01G04910, LPERR01G04970, LPERR01G05000, LPERR01G05020, LPERR01G05040, LPERR01G05050, LPERR01G05130, LPERR01G05150, LPERR01G05210, LPERR01G05250, LPERR01G05320,
LPERR01G05340, LPERR01G05350, LPERR01G05420, LPERR01G05500, LPERR01G05540, LPERR01G05590, LPERR01G05620, LPERR01G05630, LPERR01G05640, LPERR01G05680, LPERR01G05700, LPERR01G05710, LPERR01G05730, LPERR01G05770, LPERR01G05800, LPERR01G05830, LPERR01G05860, LPERR01G05880, LPERR01G05890, LPERR01G05910, LPERR01G05930, LPERR01G05940, LPERR01G05980, LPERR01G05990, LPERR01G06000,
LPERR01G06050, LPERR01G06060, LPERR01G06070, LPERR01G06120, LPERR01G06130, LPERR01G06210, LPERR01G06220, LPERR01G06240, LPERR01G06290, LPERR01G06300, LPERR01G06320, LPERR01G06380, LPERR01G06420, LPERR01G06440, LPERR01G06460, LPERR01G06560, LPERR01G06580, LPERR01G06620, LPERR01G06630, LPERR01G06670, LPERR01G07040, LPERR01G07080, LPERR01G07120, LPERR01G07160, LPERR01G07170,
LPERR01G07210, LPERR01G07220, LPERR01G07230, LPERR01G07270, LPERR01G07310, LPERR01G07400, LPERR01G07440, LPERR01G07480, LPERR01G07520, LPERR01G07640, LPERR01G07710, LPERR01G07730, LPERR01G07790, LPERR01G07830, LPERR01G07870, LPERR01G07880, LPERR01G07950, LPERR01G07960, LPERR01G07970, LPERR01G07980, LPERR01G07990, LPERR01G08100, LPERR01G08110, LPERR01G08140, LPERR01G08150,
LPERR01G08220, LPERR01G08280, LPERR01G08290, LPERR01G08320, LPERR01G08380, LPERR01G08390, LPERR01G08420, LPERR01G08500, LPERR01G08570, LPERR01G08580, LPERR01G08620, LPERR01G08660, LPERR01G08680, LPERR01G08700, LPERR01G08710, LPERR01G08760, LPERR01G08800, LPERR01G08880, LPERR01G08970, LPERR01G09020, LPERR01G09040, LPERR01G09120, LPERR01G09170, LPERR01G09190, LPERR01G09220,
LPERR01G09260, LPERR01G09310, LPERR01G09340, LPERR01G09360, LPERR01G09370, LPERR01G09470, LPERR01G09480, LPERR01G09560, LPERR01G09600, LPERR01G09680, LPERR01G09750, LPERR01G09780, LPERR01G09800, LPERR01G09810, LPERR01G09890, LPERR01G09920, LPERR01G09930, LPERR01G10040, LPERR01G10050, LPERR01G10060, LPERR01G10070, LPERR01G10090, LPERR01G10160, LPERR01G10200, LPERR01G10230,
LPERR01G10260, LPERR01G10280, LPERR01G10290, LPERR01G10300, LPERR01G10310, LPERR01G10350, LPERR01G10360, LPERR01G10460, LPERR01G10630, LPERR01G10640, LPERR01G10660, LPERR01G10690, LPERR01G10770, LPERR01G10790, LPERR01G10800, LPERR01G10870, LPERR01G10920, LPERR01G10960, LPERR01G10970, LPERR01G11000, LPERR01G11020, LPERR01G11050, LPERR01G11080, LPERR01G11110, LPERR01G11150,
LPERR01G11220, LPERR01G11230, LPERR01G11300, LPERR01G11340, LPERR01G11360, LPERR01G11400, LPERR01G11460, LPERR01G11470, LPERR01G11480, LPERR01G11500, LPERR01G11560, LPERR01G11630, LPERR01G11650, LPERR01G11730, LPERR01G11790, LPERR01G11830, LPERR01G11880, LPERR01G11960, LPERR01G12040, LPERR01G12050, LPERR01G12060, LPERR01G12110, LPERR01G12120, LPERR01G12140, LPERR01G12180,
LPERR01G12200, LPERR01G12240, LPERR01G12320, LPERR01G12330, LPERR01G12340, LPERR01G12440, LPERR01G12460, LPERR01G12470, LPERR01G12500, LPERR01G12610, LPERR01G12650, LPERR01G12730, LPERR01G12740, LPERR01G12750, LPERR01G12760, LPERR01G12840, LPERR01G12880, LPERR01G12920, LPERR01G12950, LPERR01G12970, LPERR01G13020, LPERR01G13060, LPERR01G13260, LPERR01G13280, LPERR01G13350,
LPERR01G13460, LPERR01G13510, LPERR01G13530, LPERR01G13570, LPERR01G13770, LPERR01G13810, LPERR01G13860, LPERR01G13940, LPERR01G13950, LPERR01G13980, LPERR01G14140, LPERR01G14170, LPERR01G14270, LPERR01G14280, LPERR01G14320, LPERR01G14370, LPERR01G14630, LPERR01G14700, LPERR01G14840, LPERR01G14850, LPERR01G14870, LPERR01G14910, LPERR01G14930, LPERR01G14970, LPERR01G14980,
LPERR01G14990, LPERR01G15010, LPERR01G15040, LPERR01G15140, LPERR01G15170, LPERR01G15190, LPERR01G15260, LPERR01G15280, LPERR01G15320, LPERR01G15330, LPERR01G15400, LPERR01G15430, LPERR01G15440, LPERR01G15510, LPERR01G15530, LPERR01G15550, LPERR01G15580, LPERR01G15620, LPERR01G15630, LPERR01G15650, LPERR01G15710, LPERR01G15790, LPERR01G15890, LPERR01G15910, LPERR01G15950,
LPERR01G15970, LPERR01G16000, LPERR01G16030, LPERR01G16090, LPERR01G16130, LPERR01G16440, LPERR01G16510, LPERR01G16530, LPERR01G16610, LPERR01G16630, LPERR01G16640, LPERR01G16700, LPERR01G16770, LPERR01G16790, LPERR01G16800, LPERR01G16810, LPERR01G16820, LPERR01G16840, LPERR01G16850, LPERR01G16890, LPERR01G16900, LPERR01G17060, LPERR01G17070, LPERR01G17080, LPERR01G17090,
LPERR01G17100, LPERR01G17160, LPERR01G17170, LPERR01G17200, LPERR01G17210, LPERR01G17270, LPERR01G17320, LPERR01G17340, LPERR01G17350, LPERR01G17360, LPERR01G17390, LPERR01G17400, LPERR01G17420, LPERR01G17460, LPERR01G17470, LPERR01G17490, LPERR01G17560, LPERR01G17690, LPERR01G17700, LPERR01G17720, LPERR01G17740, LPERR01G17760, LPERR01G17770, LPERR01G17820, LPERR01G17850,
LPERR01G17890, LPERR01G17940, LPERR01G17970, LPERR01G17980, LPERR01G17990, LPERR01G18010, LPERR01G18060, LPERR01G18080, LPERR01G18100, LPERR01G18160, LPERR01G18230, LPERR01G18240, LPERR01G18260, LPERR01G18270, LPERR01G18350, LPERR01G18380, LPERR01G18390, LPERR01G18430, LPERR01G18440, LPERR01G18530, LPERR01G18560, LPERR01G18600, LPERR01G18670, LPERR01G18700, LPERR01G18760,
LPERR01G18820, LPERR01G18980, LPERR01G19090, LPERR01G19120, LPERR01G19180, LPERR01G19190, LPERR01G19240, LPERR01G19250, LPERR01G19260, LPERR01G19290, LPERR01G19300, LPERR01G19330, LPERR01G19370, LPERR01G19400, LPERR01G19420, LPERR01G19450, LPERR01G19470, LPERR01G19510, LPERR01G19530, LPERR01G19590, LPERR01G19640, LPERR01G19670, LPERR01G19680, LPERR01G19710, LPERR01G19730,
LPERR01G19930, LPERR01G19960, LPERR01G20220, LPERR01G20420, LPERR01G20610, LPERR01G20650, LPERR01G20660, LPERR01G20730, LPERR01G20750, LPERR01G20870, LPERR01G21010, LPERR01G21050, LPERR01G21070, LPERR01G21080, LPERR01G21120, LPERR01G21270, LPERR01G21310, LPERR01G21480, LPERR01G21600, LPERR01G21660, LPERR01G21740, LPERR01G21860, LPERR01G22130, LPERR01G22140, LPERR01G22190,
LPERR01G22330, LPERR01G22360, LPERR01G22400, LPERR01G22480, LPERR01G22500, LPERR01G22530, LPERR01G22560, LPERR01G22590, LPERR01G22620, LPERR01G22680, LPERR01G22690, LPERR01G22710, LPERR01G22730, LPERR01G22760, LPERR01G22820, LPERR01G22830, LPERR01G22840, LPERR01G22860, LPERR01G22870, LPERR01G22920, LPERR01G22930, LPERR01G22940, LPERR01G22950, LPERR01G23070, LPERR01G23130,
LPERR01G23210, LPERR01G23220, LPERR01G23270, LPERR01G23280, LPERR01G23360, LPERR01G23370, LPERR01G23380, LPERR01G23430, LPERR01G23510, LPERR01G23530, LPERR01G23620, LPERR01G23660, LPERR01G23810, LPERR01G24040, LPERR01G24290, LPERR01G24590, LPERR01G24660, LPERR01G24700, LPERR01G24710, LPERR01G24760, LPERR01G24780, LPERR01G24880, LPERR01G24890, LPERR01G25000, LPERR01G25170,
LPERR01G25360, LPERR01G25450, LPERR01G25480, LPERR01G25520, LPERR01G25580, LPERR01G25630, LPERR01G25740, LPERR01G25780, LPERR01G26000, LPERR01G26010, LPERR01G26280, LPERR01G26310, LPERR01G26350, LPERR01G26430, LPERR01G26440, LPERR01G26540, LPERR01G26560, LPERR01G26570, LPERR01G26620, LPERR01G26630, LPERR01G26650, LPERR01G26690, LPERR01G26750, LPERR01G26920, LPERR01G26970,
LPERR01G27060, LPERR01G27160, LPERR01G27170, LPERR01G27190, LPERR01G27360, LPERR01G27370, LPERR01G27410, LPERR01G27480, LPERR01G27500, LPERR01G27520, LPERR01G27590, LPERR01G27760, LPERR01G27790, LPERR01G27800, LPERR01G27880, LPERR01G27900, LPERR01G27970, LPERR01G28060, LPERR01G28330, LPERR01G28390, LPERR01G28440, LPERR01G28450, LPERR01G28520, LPERR01G28760, LPERR01G28790,
LPERR01G28810, LPERR01G28880, LPERR01G28940, LPERR01G29120, LPERR01G29160, LPERR01G29240, LPERR01G29390, LPERR01G29600, LPERR01G29640, LPERR01G29690, LPERR01G29720, LPERR01G29750, LPERR01G29770, LPERR01G29890, LPERR01G29940, LPERR01G30000, LPERR01G30010, LPERR01G30020, LPERR01G30130, LPERR01G30150, LPERR01G30190, LPERR01G30200, LPERR01G30250, LPERR01G30280, LPERR01G30300,
LPERR01G30310, LPERR01G30510, LPERR01G30560, LPERR01G30590, LPERR01G30620, LPERR01G30730, LPERR01G30740, LPERR01G30790, LPERR01G30820, LPERR01G30840, LPERR01G30890, LPERR01G30910, LPERR01G30920, LPERR01G30960, LPERR01G30970, LPERR01G31160, LPERR01G31300, LPERR01G31430, LPERR01G31440, LPERR01G31590, LPERR01G31610, LPERR01G31620, LPERR01G31640, LPERR01G31690, LPERR01G31720,
LPERR01G31790, LPERR01G31800, LPERR01G31810, LPERR01G31830, LPERR01G31850, LPERR01G31860, LPERR01G31890, LPERR01G31910, LPERR01G31950, LPERR01G31970, LPERR01G32150, LPERR01G32200, LPERR01G32250, LPERR01G32260, LPERR01G32390, LPERR01G32520, LPERR01G32660, LPERR01G32670, LPERR01G32740, LPERR01G32800, LPERR01G32950, LPERR01G33060, LPERR01G33110, LPERR01G33230, LPERR01G33240,
LPERR01G33250, LPERR01G33270, LPERR01G33320, LPERR01G33370, LPERR01G33420, LPERR01G33540, LPERR01G33580, LPERR01G33660, LPERR01G33690, LPERR01G33720, LPERR01G33730, LPERR01G33750, LPERR01G33820, LPERR01G33840, LPERR01G33860, LPERR01G33880, LPERR01G34010, LPERR01G34070, LPERR01G34110, LPERR01G34120, LPERR01G34140, LPERR01G34180, LPERR01G34200, LPERR01G34240, LPERR01G34290,
LPERR01G34310, LPERR01G34360, LPERR01G34370, LPERR01G34400, LPERR01G34520, LPERR01G34530, LPERR01G34590, LPERR01G34620, LPERR01G34660, LPERR01G34860, LPERR01G34920, LPERR01G34950, LPERR01G34960, LPERR01G34970, LPERR01G34990, LPERR01G35030, LPERR01G35110, LPERR01G35120, LPERR01G35130, LPERR01G35160, LPERR01G35190, LPERR01G35220, LPERR01G35270, LPERR01G35340, LPERR01G35420,
LPERR01G35460, LPERR01G35520, LPERR01G35550, LPERR01G35560, LPERR01G35600, LPERR01G35640, LPERR01G35700, LPERR01G35720, LPERR01G35740, LPERR01G35780, LPERR01G35790, LPERR01G35810, LPERR01G35820, LPERR01G35830, LPERR01G35840, LPERR01G35870, LPERR01G35960, LPERR01G36150, LPERR01G36160, LPERR01G36200, LPERR01G36210, LPERR01G36290, LPERR01G36410, LPERR01G36440, LPERR01G36470,
LPERR01G36480, LPERR01G36570, LPERR01G36640, LPERR01G36660, LPERR01G36680, LPERR01G36730, LPERR01G36790, LPERR01G36850, LPERR01G36860, LPERR01G36870, LPERR01G36900, LPERR01G36920, LPERR01G37020, LPERR01G37080, LPERR01G37120, LPERR01G37140, LPERR01G37150, LPERR01G37190, LPERR01G37250, LPERR01G37260, LPERR01G37300, LPERR01G37360, LPERR01G37370, LPERR01G37440, LPERR01G37450,
LPERR01G37470, LPERR01G37540, LPERR01G37680, LPERR01G37890, LPERR01G37900, LPERR01G37950, LPERR01G38000, LPERR01G38020, LPERR01G38050, LPERR01G38100, LPERR01G38120, LPERR01G38210, LPERR01G38220, LPERR01G38340, LPERR01G38350, LPERR01G38380, LPERR01G38420, LPERR01G38430, LPERR01G38440, LPERR01G38480, LPERR01G38530, LPERR01G38580, LPERR01G38640, LPERR01G38660, LPERR01G38740,
LPERR01G38760, LPERR01G38770, LPERR01G38820, LPERR01G38830, LPERR01G38860, LPERR01G38870, LPERR01G38930, LPERR01G38950, LPERR01G39000, LPERR01G39020, LPERR01G39040, LPERR01G39090, LPERR01G39100, LPERR01G39150, LPERR01G39170, LPERR01G39190, LPERR01G39200, LPERR01G39240, LPERR01G39260, LPERR01G39280, LPERR01G39290, LPERR01G39320, LPERR01G39380, LPERR01G39410, LPERR01G39430,
LPERR01G39440, LPERR01G39450, LPERR01G39490, LPERR01G39500, LPERR01G39510, LPERR01G39520, LPERR01G39550, LPERR01G39570, LPERR01G39640, LPERR01G39650, LPERR01G39700, LPERR01G39730, LPERR01G39760, LPERR01G39840, LPERR01G39910, LPERR01G39920, LPERR01G39940, LPERR01G39970, LPERR01G39980, LPERR01G40050, LPERR01G40190, LPERR01G40210, LPERR02G00010, LPERR02G00040, LPERR02G00060,
LPERR02G00070, LPERR02G00260, LPERR02G00280, LPERR02G00300, LPERR02G00360, LPERR02G00400, LPERR02G00430, LPERR02G00450, LPERR02G00460, LPERR02G00470, LPERR02G00480, LPERR02G00490, LPERR02G00500, LPERR02G00590, LPERR02G00600, LPERR02G00610, LPERR02G00680, LPERR02G00690, LPERR02G00720, LPERR02G00740, LPERR02G00770, LPERR02G00810, LPERR02G00980, LPERR02G01000, LPERR02G01020,
LPERR02G01030, LPERR02G01040, LPERR02G01060, LPERR02G01070, LPERR02G01170, LPERR02G01220, LPERR02G01290, LPERR02G01340, LPERR02G01370, LPERR02G01550, LPERR02G01560, LPERR02G01570, LPERR02G01600, LPERR02G01620, LPERR02G01630, LPERR02G01740, LPERR02G01780, LPERR02G01810, LPERR02G02060, LPERR02G02100, LPERR02G02240, LPERR02G02280, LPERR02G02290, LPERR02G02300, LPERR02G02350,
LPERR02G02360, LPERR02G02430, LPERR02G02450, LPERR02G02460, LPERR02G02470, LPERR02G02480, LPERR02G02530, LPERR02G02680, LPERR02G02730, LPERR02G02770, LPERR02G02810, LPERR02G02820, LPERR02G02880, LPERR02G02900, LPERR02G02910, LPERR02G02920, LPERR02G02940, LPERR02G02970, LPERR02G02990, LPERR02G03100, LPERR02G03140, LPERR02G03150, LPERR02G03230, LPERR02G03240, LPERR02G03270,
LPERR02G03350, LPERR02G03370, LPERR02G03390, LPERR02G03540, LPERR02G03560, LPERR02G03610, LPERR02G03700, LPERR02G03800, LPERR02G03850, LPERR02G03860, LPERR02G03890, LPERR02G03960, LPERR02G03970, LPERR02G04010, LPERR02G04040, LPERR02G04060, LPERR02G04090, LPERR02G04120, LPERR02G04130, LPERR02G04160, LPERR02G04170, LPERR02G04220, LPERR02G04240, LPERR02G04290, LPERR02G04330,
LPERR02G04340, LPERR02G04360, LPERR02G04370, LPERR02G04380, LPERR02G04390, LPERR02G04430, LPERR02G04470, LPERR02G04480, LPERR02G04490, LPERR02G04650, LPERR02G04690, LPERR02G04780, LPERR02G04790, LPERR02G04800, LPERR02G04830, LPERR02G04870, LPERR02G04920, LPERR02G04990, LPERR02G05020, LPERR02G05040, LPERR02G05050, LPERR02G05070, LPERR02G05080, LPERR02G05130, LPERR02G05170,
LPERR02G05180, LPERR02G05220, LPERR02G05360, LPERR02G05430, LPERR02G05440, LPERR02G05470, LPERR02G05480, LPERR02G05560, LPERR02G05570, LPERR02G05580, LPERR02G05610, LPERR02G05650, LPERR02G05800, LPERR02G05810, LPERR02G05870, LPERR02G05930, LPERR02G05940, LPERR02G05990, LPERR02G06000, LPERR02G06040, LPERR02G06060, LPERR02G06070, LPERR02G06080, LPERR02G06090, LPERR02G06120,
LPERR02G06130, LPERR02G06200, LPERR02G06280, LPERR02G06350, LPERR02G06360, LPERR02G06460, LPERR02G06490, LPERR02G06520, LPERR02G06570, LPERR02G06620, LPERR02G06680, LPERR02G06700, LPERR02G06780, LPERR02G06800, LPERR02G06830, LPERR02G06870, LPERR02G06930, LPERR02G06940, LPERR02G07010, LPERR02G07080, LPERR02G07100, LPERR02G07150, LPERR02G07200, LPERR02G07210, LPERR02G07280,
LPERR02G07350, LPERR02G07600, LPERR02G07610, LPERR02G07670, LPERR02G07700, LPERR02G07710, LPERR02G07720, LPERR02G07750, LPERR02G07870, LPERR02G07900, LPERR02G07950, LPERR02G07960, LPERR02G07970, LPERR02G07980, LPERR02G08030, LPERR02G08210, LPERR02G08220, LPERR02G08230, LPERR02G08250, LPERR02G08300, LPERR02G08320, LPERR02G08390, LPERR02G08540, LPERR02G08580, LPERR02G08590,
LPERR02G08620, LPERR02G08640, LPERR02G08700, LPERR02G08710, LPERR02G08820, LPERR02G08830, LPERR02G08840, LPERR02G08890, LPERR02G08930, LPERR02G08940, LPERR02G08950, LPERR02G08970, LPERR02G08980, LPERR02G09010, LPERR02G09020, LPERR02G09080, LPERR02G09100, LPERR02G09130, LPERR02G09220, LPERR02G09300, LPERR02G09320, LPERR02G09370, LPERR02G09410, LPERR02G09430, LPERR02G09470,
LPERR02G09600, LPERR02G09780, LPERR02G09800, LPERR02G09870, LPERR02G09890, LPERR02G09910, LPERR02G09930, LPERR02G09990, LPERR02G10000, LPERR02G10020, LPERR02G10080, LPERR02G10120, LPERR02G10140, LPERR02G10210, LPERR02G10260, LPERR02G10270, LPERR02G10290, LPERR02G10330, LPERR02G10390, LPERR02G10460, LPERR02G10500, LPERR02G10510, LPERR02G10530, LPERR02G10540, LPERR02G10570,
LPERR02G10640, LPERR02G10680, LPERR02G10700, LPERR02G10730, LPERR02G10800, LPERR02G10840, LPERR02G10870, LPERR02G10910, LPERR02G10920, LPERR02G10970, LPERR02G10980, LPERR02G11050, LPERR02G11060, LPERR02G11080, LPERR02G11100, LPERR02G11180, LPERR02G11240, LPERR02G11340, LPERR02G11360, LPERR02G11370, LPERR02G11390, LPERR02G11410, LPERR02G11420, LPERR02G11440, LPERR02G11450,
LPERR02G11460, LPERR02G11490, LPERR02G11520, LPERR02G11580, LPERR02G11600, LPERR02G11620, LPERR02G11640, LPERR02G11710, LPERR02G11770, LPERR02G11810, LPERR02G11930, LPERR02G11950, LPERR02G12010, LPERR02G12080, LPERR02G12170, LPERR02G12220, LPERR02G12260, LPERR02G12280, LPERR02G12400, LPERR02G12450, LPERR02G12520, LPERR02G12590, LPERR02G12600, LPERR02G12610, LPERR02G12640,
LPERR02G12670, LPERR02G12690, LPERR02G12720, LPERR02G12730, LPERR02G12740, LPERR02G12750, LPERR02G12760, LPERR02G12800, LPERR02G12850, LPERR02G12910, LPERR02G12950, LPERR02G12960, LPERR02G13000, LPERR02G13020, LPERR02G13050, LPERR02G13190, LPERR02G13220, LPERR02G13330, LPERR02G13370, LPERR02G13460, LPERR02G13470, LPERR02G13510, LPERR02G13550, LPERR02G13560, LPERR02G13640,
LPERR02G13680, LPERR02G13690, LPERR02G13780, LPERR02G13830, LPERR02G13880, LPERR02G13920, LPERR02G13950, LPERR02G14000, LPERR02G14130, LPERR02G14140, LPERR02G14180, LPERR02G14230, LPERR02G14300, LPERR02G14390, LPERR02G14470, LPERR02G14510, LPERR02G14570, LPERR02G14580, LPERR02G14590, LPERR02G14680, LPERR02G14720, LPERR02G14810, LPERR02G14870, LPERR02G14900, LPERR02G14970,
LPERR02G14980, LPERR02G15020, LPERR02G15090, LPERR02G15100, LPERR02G15140, LPERR02G15280, LPERR02G15300, LPERR02G15310, LPERR02G15400, LPERR02G15460, LPERR02G15510, LPERR02G15570, LPERR02G15660, LPERR02G15730, LPERR02G15760, LPERR02G15770, LPERR02G15820, LPERR02G15840, LPERR02G15860, LPERR02G15870, LPERR02G15980, LPERR02G15990, LPERR02G16020, LPERR02G16040, LPERR02G16080,
LPERR02G16090, LPERR02G16120, LPERR02G16170, LPERR02G16180, LPERR02G16220, LPERR02G16230, LPERR02G16310, LPERR02G16350, LPERR02G16380, LPERR02G16400, LPERR02G16420, LPERR02G16480, LPERR02G16560, LPERR02G16600, LPERR02G16630, LPERR02G16640, LPERR02G16710, LPERR02G16740, LPERR02G16790, LPERR02G16800, LPERR02G16920, LPERR02G16930, LPERR02G16950, LPERR02G16970, LPERR02G16980,
LPERR02G17030, LPERR02G17050, LPERR02G17120, LPERR02G17140, LPERR02G17150, LPERR02G17340, LPERR02G17400, LPERR02G17410, LPERR02G17620, LPERR02G17650, LPERR02G17710, LPERR02G17730, LPERR02G17760, LPERR02G17770, LPERR02G17830, LPERR02G17880, LPERR02G17970, LPERR02G18060, LPERR02G18080, LPERR02G18210, LPERR02G18250, LPERR02G18330, LPERR02G18350, LPERR02G18370, LPERR02G18400,
LPERR02G18410, LPERR02G18440, LPERR02G18450, LPERR02G18460, LPERR02G18500, LPERR02G18540, LPERR02G18690, LPERR02G18710, LPERR02G18720, LPERR02G18730, LPERR02G18780, LPERR02G18810, LPERR02G18890, LPERR02G18950, LPERR02G18990, LPERR02G19020, LPERR02G19030, LPERR02G19160, LPERR02G19240, LPERR02G19260, LPERR02G19270, LPERR02G19330, LPERR02G19350, LPERR02G19410, LPERR02G19460,
LPERR02G19470, LPERR02G19480, LPERR02G19500, LPERR02G19530, LPERR02G19620, LPERR02G19630, LPERR02G19640, LPERR02G19650, LPERR02G19690, LPERR02G19750, LPERR02G19760, LPERR02G19810, LPERR02G19850, LPERR02G19860, LPERR02G19870, LPERR02G19920, LPERR02G19950, LPERR02G20020, LPERR02G20340, LPERR02G20380, LPERR02G20550, LPERR02G20560, LPERR02G20620, LPERR02G20840, LPERR02G20850,
LPERR02G20910, LPERR02G20970, LPERR02G21000, LPERR02G21040, LPERR02G21050, LPERR02G21080, LPERR02G21170, LPERR02G21190, LPERR02G21220, LPERR02G21230, LPERR02G21250, LPERR02G21260, LPERR02G21290, LPERR02G21400, LPERR02G21460, LPERR02G21590, LPERR02G21610, LPERR02G21650, LPERR02G21670, LPERR02G21800, LPERR02G21910, LPERR02G21940, LPERR02G22180, LPERR02G22190, LPERR02G22200,
LPERR02G22280, LPERR02G22340, LPERR02G22440, LPERR02G22450, LPERR02G22460, LPERR02G22600, LPERR02G22740, LPERR02G22900, LPERR02G23030, LPERR02G23040, LPERR02G23130, LPERR02G23190, LPERR02G23310, LPERR02G23370, LPERR02G23400, LPERR02G23450, LPERR02G23470, LPERR02G23490, LPERR02G23500, LPERR02G23520, LPERR02G23530, LPERR02G23550, LPERR02G23670, LPERR02G23690, LPERR02G23820,
LPERR02G23830, LPERR02G24040, LPERR02G24080, LPERR02G24150, LPERR02G24160, LPERR02G24210, LPERR02G24240, LPERR02G24360, LPERR02G24380, LPERR02G24460, LPERR02G24480, LPERR02G24550, LPERR02G24560, LPERR02G24570, LPERR02G24580, LPERR02G24590, LPERR02G24600, LPERR02G24650, LPERR02G24680, LPERR02G24720, LPERR02G24780, LPERR02G24870, LPERR02G24930, LPERR02G25030, LPERR02G25060,
LPERR02G25070, LPERR02G25090, LPERR02G25180, LPERR02G25220, LPERR02G25280, LPERR02G25420, LPERR02G25440, LPERR02G25450, LPERR02G25520, LPERR02G25540, LPERR02G25550, LPERR02G25590, LPERR02G25680, LPERR02G25710, LPERR02G25740, LPERR02G25750, LPERR02G25910, LPERR02G25940, LPERR02G26030, LPERR02G26050, LPERR02G26170, LPERR02G26250, LPERR02G26270, LPERR02G26350, LPERR02G26400,
LPERR02G26430, LPERR02G26540, LPERR02G26570, LPERR02G26620, LPERR02G26720, LPERR02G26840, LPERR02G26920, LPERR02G26930, LPERR02G27020, LPERR02G27150, LPERR02G27290, LPERR02G27310, LPERR02G27410, LPERR02G27430, LPERR02G27580, LPERR02G27590, LPERR02G27650, LPERR02G27680, LPERR02G27700, LPERR02G27720, LPERR02G27730, LPERR02G27760, LPERR02G27960, LPERR02G28040, LPERR02G28050,
LPERR02G28080, LPERR02G28170, LPERR02G28300, LPERR02G28470, LPERR02G28540, LPERR02G28550, LPERR02G28690, LPERR02G28730, LPERR02G28740, LPERR02G28820, LPERR02G28840, LPERR02G28850, LPERR02G28860, LPERR02G28880, LPERR02G28900, LPERR02G28910, LPERR02G28950, LPERR02G28970, LPERR02G28990, LPERR02G29070, LPERR02G29110, LPERR02G29120, LPERR02G29160, LPERR02G29180, LPERR02G29210,
LPERR02G29290, LPERR02G29330, LPERR02G29360, LPERR02G29430, LPERR02G29460, LPERR02G29490, LPERR02G29630, LPERR02G29650, LPERR02G29670, LPERR02G29680, LPERR02G29740, LPERR02G29770, LPERR02G29820, LPERR02G29870, LPERR02G29900, LPERR02G30090, LPERR02G30100, LPERR02G30110, LPERR02G30280, LPERR02G30290, LPERR02G30300, LPERR02G30360, LPERR02G30390, LPERR02G30480, LPERR02G30540,
LPERR02G30580, LPERR02G30660, LPERR02G30710, LPERR02G30730, LPERR02G30780, LPERR02G30850, LPERR02G30960, LPERR02G30980, LPERR02G31010, LPERR02G31030, LPERR02G31050, LPERR02G31060, LPERR02G31070, LPERR02G31100, LPERR02G31190, LPERR02G31210, LPERR02G31270, LPERR02G31280, LPERR02G31310, LPERR02G31350, LPERR02G31360, LPERR02G31520, LPERR02G31540, LPERR02G31580, LPERR02G31660,
LPERR02G31720, LPERR02G31770, LPERR02G31800, LPERR02G31810, LPERR02G31820, LPERR02G31860, LPERR02G31930, LPERR02G31960, LPERR03G00020, LPERR03G00050, LPERR03G00060, LPERR03G00130, LPERR03G00140, LPERR03G00240, LPERR03G00270, LPERR03G00280, LPERR03G00290, LPERR03G00300, LPERR03G00370, LPERR03G00390, LPERR03G00400, LPERR03G00410, LPERR03G00420, LPERR03G00480, LPERR03G00490,
LPERR03G00510, LPERR03G00590, LPERR03G00640, LPERR03G00690, LPERR03G00750, LPERR03G00820, LPERR03G00870, LPERR03G00950, LPERR03G01050, LPERR03G01060, LPERR03G01180, LPERR03G01210, LPERR03G01250, LPERR03G01260, LPERR03G01280, LPERR03G01290, LPERR03G01390, LPERR03G01450, LPERR03G01490, LPERR03G01560, LPERR03G01670, LPERR03G01730, LPERR03G01740, LPERR03G01830, LPERR03G01870,
LPERR03G01950, LPERR03G01960, LPERR03G02010, LPERR03G02020, LPERR03G02060, LPERR03G02120, LPERR03G02280, LPERR03G02300, LPERR03G02350, LPERR03G02470, LPERR03G02570, LPERR03G02640, LPERR03G02650, LPERR03G02710, LPERR03G02760, LPERR03G02810, LPERR03G02820, LPERR03G02840, LPERR03G02900, LPERR03G02990, LPERR03G03010, LPERR03G03030, LPERR03G03050, LPERR03G03070, LPERR03G03110,
LPERR03G03130, LPERR03G03140, LPERR03G03260, LPERR03G03470, LPERR03G03480, LPERR03G03500, LPERR03G03520, LPERR03G03530, LPERR03G03600, LPERR03G03630, LPERR03G03670, LPERR03G03710, LPERR03G03750, LPERR03G03870, LPERR03G03920, LPERR03G03980, LPERR03G03990, LPERR03G04000, LPERR03G04010, LPERR03G04070, LPERR03G04080, LPERR03G04110, LPERR03G04170, LPERR03G04210, LPERR03G04290

Regulon: LPERR06G04830 targets
